Organism: Lactococcus cremoris subsp. cremoris MG1363. Proteins placed by automatic annotation (unreviewed entries).

Sub-pathway: menaquinol from 1,4-dihydroxy-2-naphthoate
Step 2 of 2: demethylmenaquinone methyltransferase (EC 2.1.1.163). Genes: menG (llmg_0753, A2RJA5)
  a 2-demethylmenaquinol + S-adenosyl-L-methionine = a menaquinol + S-adenosyl-L-homocysteine + H(+) [RHEA:42640]

Not placed at a step:
Member: o-succinylbenzoate synthase (EC 4.2.1.113). Genes: menC (llmg_1833, A2RM77)
  (1R,6R)-6-hydroxy-2-succinyl-cyclohexa-2,4-diene-1-carboxylate = 2-succinylbenzoate + H2O [RHEA:10196]
Member: o-succinylbenzoate--CoA ligase (EC 6.2.1.26). Genes: menE (llmg_1832, A2RM76)
  2-succinylbenzoate + ATP + CoA = 2-succinylbenzoyl-CoA + AMP + diphosphate [RHEA:17009]
Member: 2-succinyl-6-hydroxy-2,4-cyclohexadiene-1-carboxylate synthase (EC 4.2.99.20). Genes: menX (llmg_1830, A2RM74)
  5-enolpyruvoyl-6-hydroxy-2-succinyl-cyclohex-3-ene-1-carboxylate = (1R,6R)-6-hydroxy-2-succinyl-cyclohexa-2,4-diene-1-carboxylate + pyruvate [RHEA:25597]
Member: 1,4-dihydroxy-2-naphthoyl-CoA synthase (EC 4.1.3.36). Genes: menB (llmg_1831, A2RM75)
  2-succinylbenzoyl-CoA + H(+) = 1,4-dihydroxy-2-naphthoyl-CoA + H2O [RHEA:26562]
Other members. Genes: menA (llmg_0197, A2RHR6), ubiA (llmg_0759, A2RJB1), llmg_1583 (A2RLJ0)

Pathway: menaquinone biosynthesis (quinol/quinone metabolism) in Lactococcus cremoris subsp. cremoris MG1363.
